External stimuli response > temperature > sensing and signalling
Aquilegia oxysepala, MapMan bin assignment (PLAZA 5.0)

Identifier: 26.4.1
Parent bin: External stimuli response > temperature
Child terms with annotated genes: External stimuli response > temperature > sensing and signalling > temperature sensor protein (CNGC2) (1); External stimuli response > temperature > sensing and signalling > temperature sensor protein (PHY-B) (2); External stimuli response > temperature > sensing and signalling > transcriptional coactivator (HEMERA) (1)

External stimuli response > temperature > sensing and signalling > temperature sensor protein (CNGC2) (1):
Aqoxy3G03560

External stimuli response > temperature > sensing and signalling > temperature sensor protein (PHY-B) (2):
Aqoxy6G00418, Aqoxy4G00145

External stimuli response > temperature > sensing and signalling > transcriptional coactivator (HEMERA) (1):
Aqoxy4G00005
